beta-Alanine metabolism - Lacrimispora sinapis
KEGG pathway lsia00410
Organism: Lacrimispora sinapis (Prokaryotes > Bacteria > Clostridia > Lacrimispora)
Genes are placed on KEGG's reference pathway by orthology. The organism may not use every step.
Only part of this genome's gene assignments is listed here.
Class: Metabolism > Metabolism of other amino acids

Reactions:
  beta-Alanine <=> 3-Oxopropanoate. beta-Alanine + 2-Oxoglutarate <=> 3-Oxopropanoate + L-Glutamate (R00908, EC 2.6.1.120). Catalysed by beta-alanine---2-oxoglutarate transaminase: VIG27_09580.
  5,6-Dihydrouracil <=> Uracil. 5,6-Dihydrouracil + NAD+ <=> Uracil + NADH + H+ (R00977, EC 1.3.1.1). Catalysed by dihydropyrimidine dehydrogenase (NAD+) subunit PreA: preA (VIG27_09545).
  5,6-Dihydrouracil <=> 3-Ureidopropionate. 5,6-Dihydrouracil + H2O <=> 3-Ureidopropionate (R02269, EC 3.5.2.2). Catalysed by dihydropyrimidinase: hydA (VIG27_09550).
  3-Aminopropanal => beta-Alanine. 3-Aminopropanal + NAD+ + H2O <=> beta-Alanine + NADH + H+ (R00904, EC 1.2.1.3). Catalysed by aldehyde dehydrogenase (NAD+): VIG27_16470.
  4-Aminobutyraldehyde => 4-Aminobutanoate. 4-Aminobutyraldehyde + NAD+ + H2O <=> 4-Aminobutanoate + NADH + H+ (R02549, EC 1.2.1.3). Catalysed by aldehyde dehydrogenase (NAD+): VIG27_16470.
